A KEGG organism pathway
Organism: Cobetia marina (Prokaryotes > Bacteria > other Gammaproteobacteria > Cobetia)
Derived from the reference map by orthology, which does not show that the pathway is active here.

Interactions and regulation (reference wiring, genes placed by orthology)
Key: -> activation, -| inhibition, => induced expression, =| repressed expression, --- binding, -+- dissociation, ..> indirect effect, -/- lost interaction, ... state change.
BFX80_03985 [ompF] -> beta-Lactam antibiotics
beta-Lactam antibiotics -| BFX80_01850 [mrcA]; BFX80_13010 [mrdA]; BFX80_13530 [ftsI]; the complex of BFX80_12395 [acrB] + BFX80_12390 [acrA] + BFX80_04175 [tolC]
beta-Lactam antibiotics -> BFX80_13305 [ampG]; oppB group (oppB, BFX80_01385 [oppA], BFX80_01390 [oppA], BFX80_01375 [oppC], BFX80_01370 [oppF]) (indirect effect)
oppB group -> BFX80_12895 [nagZ] (indirect effect)
BFX80_13305 [ampG] -> BFX80_12895 [nagZ] (indirect effect)
BFX80_03475 [acrR] =| BFX80_12390 [acrA]; BFX80_12395 [acrB]
BFX80_10110 [penP] -| beta-Lactam antibiotics

Genes
BFX80_03985: porin [K09476]
BFX80_13305: AmpG family muropeptide MFS transporter [K08218]
BFX80_12895: beta-N-acetylhexosaminidase [K01207; EC 3.2.1.52]
BFX80_01385: peptide ABC transporter substrate-binding protein [K15580]
BFX80_01390: peptide ABC transporter substrate-binding protein [K15580]
oppB (BFX80_01380): oligopeptide transporter permease [K15581]
BFX80_01375: peptide ABC transporter permease [K15582]
BFX80_01370: microcin ABC transporter ATP-binding protein [K10823]
BFX80_10110: class A beta-lactamase [K17836; EC 3.5.2.6]
BFX80_03475: hypothetical protein [K18136]
BFX80_12390: hypothetical protein [K03585]
BFX80_12395: multidrug efflux RND transporter permease [K18138]
BFX80_04175: type I secretion protein TolC [K12340]
BFX80_01850: penicillin-binding protein [K05366; EC 2.4.99.28, 3.4.16.4]
BFX80_13010: penicillin-binding protein 2 [K05515; EC 3.4.16.4]
BFX80_13530: cell division protein [K03587; EC 3.4.16.4]

This pathway is beta-Lactam resistance - Cobetia marina.
KEGG pathway cmai01501
Class: Human Diseases > Drug resistance: antimicrobial

The beta-lactam antibiotics are the most widely used group of antibiotics, which exert their effect by interfering with the structural crosslinking of peptidoglycans in bacterial cell walls. Over the past decades, a rapid increase in the number of beta-lactam-resistant clinical isolates is observed. Bacterial resistance to beta-lactam antibiotics can be achieved by any of the following strategies: producing inactivating enzymes called beta-lactamases, altering the beta-lactam targets of penicillin-binding proteins (PBPs), reducing transport of beta-lactams into the periplasmic space via changes in porins, and using the mechanisms for exclusion of beta-lactams by way of efflux pumps. Resistance may result from intrinsic properties of organisms, through gene mutations, and through plasmid- and transposon-specified genes.
